Heme A biosynthesis in Sulfitobacter alexandrii

Class: Porphyrin-containing compound metabolism. Proteins placed by automatic annotation (unreviewed entries).

Sub-pathway: heme A from heme O
Step 1 of 1: heme a synthase (EC 1.17.99.9). Genes: ctaA (BOO69_07905, A0A1J0WG82)
  Fe(II)-heme o + 2 A + H2O = Fe(II)-heme a + 2 AH2 [RHEA:63388]
